One subsystem of Gut microbiome atlas model msp_0355, a genome-scale metabolic model of unclassified Bacteroides (metagenomic species pangenome msp_0355): 10 reactions.
The model file names no subsystems; reactions are grouped by the subsystem or pathway that their identifiers have in BiGG, VMH, KEGG or MetaCyc, so a group may be only a fragment of its pathway.

1. ATP:4-amino-5-hydroxymethyl-2-methylpyrimidine 5-phosphotransferase, EC 2.7.1.49
   ATP + Toxopyrimidine => ADP + 4-Amino-5-phosphomethyl-2-methylpyrimidine  (cytosol)

2. ATP:4-amino-2-methyl-5-phosphomethylpyrimidine phosphotransferase, EC 2.7.4.7
   ATP + 4-Amino-5-phosphomethyl-2-methylpyrimidine <=> ADP + 4-Amino-2-methyl-5-diphosphomethylpyrimidine  (cytosol)

3. 2-Methyl-4-amino-5-hydroxymethylpyrimidine-diphosphate:4-methyl-5-, EC 2.5.1.3
   H+ + 4-Methyl-5--2-phosphoethyl-thiazole + 4-Amino-2-methyl-5-diphosphomethylpyrimidine <=> PPi + Thiamine phosphate  (cytosol)

4. ATP:thiamin-phosphate phosphotransferase, EC 2.7.4.16
   ATP + Thiamine phosphate <=> ADP + TPP  (cytosol)

5. Thiamin diphosphate phosphohydrolase, EC 3.6.1.15
   H2O + TPP => Phosphate + H+ + Thiamine phosphate  (cytosol)

6. thiamin phosphatase, extracellular, EC 3.1.3.-, 3.1.3.2
   H2O + Thiamine phosphate => Phosphate + H+ + Thiamin  (cytosol)

7. ATP:thiamin pyrophosphotransferase, EC 2.7.6.2
   ATP + Thiamin => AMP + TPP  (cytosol)

8. ATP:thiamin pyrophosphotransferase, EC 2.7.4.15, 2.7.6.2
   ATP + TPP <=> ADP + Thiamin triphosphate  (cytosol)

9. ATP:4-methyl-5-(2-hydroxyethyl)-thiazole 2-phosphotransferase, EC 2.7.1.50
   ATP + 4-Methyl-5--2-hydroxyethyl-thiazole => ADP + 4-Methyl-5--2-phosphoethyl-thiazole  (cytosol)

10. 1-Deoxy-D-xylulose-5-phosphate pyruvate-lyase (carboxylating), EC 2.2.1.7
   Pyruvate + H+ + Glyceraldehyde3-phosphate => CO2 + 1-deoxy-D-xylulose5-phosphate  (cytosol)

Subsystem: Thiamine metabolism